FoF1-type ATP synthase in Candidatus Coatesbacteria bacterium

Genome GCA_020348885.1 (Other_Bacteria); 7 of 12 orthologous groups present.

- AtpA, FoF1-type ATP synthase, alpha subunit (COG0056; EC 7.1.2.2): JSW52_04155 (UCE27955.1, 111 aa)
  ATP + H2O + 4 H(+)(in) = ADP + phosphate + 5 H(+)(out)
- AtpD, FoF1-type ATP synthase, beta subunit (COG0055; EC 7.1.2.2): JSW52_03430 (UCE27817.1, 447 aa)
  ATP + H2O + 4 H(+)(in) = ADP + phosphate + 5 H(+)(out)
- AtpH, FoF1-type ATP synthase, delta subunit (COG0712; EC 7.1.2.2): JSW52_04150 (UCE27954.1, 176 aa)
  ATP + H2O + 4 H(+)(in) = ADP + phosphate + 5 H(+)(out)
- AtpB, FoF1-type ATP synthase, membrane subunit a (COG0356; EC 7.1.2.2): JSW52_04135 (UCE27951.1, 240 aa)
  ATP + H2O + 4 H(+)(in) = ADP + phosphate + 5 H(+)(out)
- AtpF, FoF1-type ATP synthase, membrane subunit b or b' (COG0711; EC 7.1.2.2): JSW52_04145 (UCE27953.1, 169 aa)
  ATP + H2O + 4 H(+)(in) = ADP + phosphate + 5 H(+)(out)
- AtpE, FoF1-type ATP synthase, membrane subunit c/Archaeal/vacuolar-type H+-ATPase, subunit K (COG0636; EC 7.1.2.2): JSW52_04140 (UCE27952.1, 128 aa)
  ATP + H2O + 4 H(+)(in) = ADP + phosphate + 5 H(+)(out)
- AtpZ, FoF1-type ATP synthase AtpZ/Atp1/AtpQ subunit, putative Ca2+/Mg2+ transporter (COG5336; EC 7.1.2.2): JSW52_04125 (UCE27949.1, 86 aa)
  ATP + H2O + 4 H(+)(in) = ADP + phosphate + 5 H(+)(out)
Not found in this genome: AtpG (COG0224), AtpC (COG0355), AtpI (COG3312), Atp1 (COG5756), AtpR (COG5757)
